Organism: Hydrogenobacter thermophilus TK-6, genome GCF_000164905.1 (Aquificota); 9 of 11 orthologous groups of one pathway present.

- IlvB, Acetolactate synthase large subunit (COG0028; EC 2.2.1.6): HYDTH_RS03195 (WP_012963280.1, 584 aa)
  2 pyruvate + H(+) = (2S)-2-acetolactate + CO2
- IlvH, Acetolactate synthase small subunit (COG0440; EC 2.2.1.6): HYDTH_RS03200 (WP_012963281.1, 189 aa)
  2 pyruvate + H(+) = (2S)-2-acetolactate + CO2
- IlvC, Ketol-acid reductoisomerase (COG0059; EC 1.1.1.86): HYDTH_RS08205 (WP_012964258.1, 333 aa)
  (1) (2R)-2,3-dihydroxy-3-methylbutanoate + NADP(+) = (2S)-2-acetolactate + NADPH + H(+). (2) (2R,3R)-2,3-dihydroxy-3-methylpentanoate + NADP(+) = (S)-2-ethyl-2-hydroxy-3-oxobutanoate + NADPH + H(+)
- IlvD, Dihydroxyacid dehydratase (COG0129; EC 4.2.1.9): HYDTH_RS00500 (WP_012962748.1, 555 aa)
  (2R)-2,3-dihydroxy-3-methylbutanoate = 3-methyl-2-oxobutanoate + H2O
- LeuA, Isopropylmalate synthase (COG0119; EC 2.3.3.13): HYDTH_RS04075 (WP_012963454.1, 519 aa), HYDTH_RS05680 (WP_012963767.1, 325 aa), HYDTH_RS06865 (WP_012963992.1, 527 aa)
  3-methyl-2-oxobutanoate + acetyl-CoA + H2O = (2S)-2-isopropylmalate + CoA + H(+)
- LeuC, 3-isopropylmalate dehydratase large subunit (COG0065; EC 4.2.1.33): HYDTH_RS09540 (WP_012964526.1, 428 aa)
  (2R,3S)-3-isopropylmalate = (2S)-2-isopropylmalate
- LeuD, 3-isopropylmalate dehydratase small subunit (COG0066; EC 4.2.1.33): HYDTH_RS03465 (WP_012963332.1, 167 aa)
  (2R,3S)-3-isopropylmalate = (2S)-2-isopropylmalate
- IlvE, Branched-chain amino acid aminotransferase (COG0115; EC 2.6.1.42): HYDTH_RS01170 (WP_012962884.1, 305 aa), HYDTH_RS01840 (WP_014462551.1, 245 aa)
  L-leucine + 2-oxoglutarate = 4-methyl-2-oxopentanoate + L-glutamate
- AspB, Alanine aminotransferase (COG0436; EC 2.6.1.2): HYDTH_RS00055 (WP_012962658.1, 393 aa), HYDTH_RS01805 (WP_012963006.1, 388 aa), HYDTH_RS03020 (WP_012963246.1, 372 aa), HYDTH_RS09230 (WP_012964464.1, 402 aa)
  L-alanine + 2-oxoglutarate = pyruvate + L-glutamate
Not found in this genome: IlvA (COG1171), TyrB (COG1448)

Pathway or system: Isoleucine, leucine, valine biosynthesis.
